Protoporphyrin-IX biosynthesis in Desulfovibrio fairfieldensis

Class: Porphyrin-containing compound metabolism. Proteins placed by automatic annotation (unreviewed entries).

Sub-pathway: 5-aminolevulinate from L-glutamyl-tRNA(Glu)
Step 1 of 2: glutamyl-tRNA reductase (EC 1.2.1.70). Genes: hemA (AXF13_05825, A0A0X8JIZ7)
  (S)-4-amino-5-oxopentanoate + tRNA(Glu) + NADP(+) = L-glutamyl-tRNA(Glu) + NADPH + H(+) [RHEA:12344]
Step 2 of 2: glutamate-1-semialdehyde 2,1-aminomutase (EC 5.4.3.8). Genes: hemL (AXF13_00525, A0A0X8JH56)
  (S)-4-amino-5-oxopentanoate = 5-aminolevulinate [RHEA:14265]

Sub-pathway: coproporphyrinogen-III from 5-aminolevulinate
Step 1 of 4: porphobilinogen synthase (EC 4.2.1.24). Genes: AXF13_12315 (A0A109W4R4)
  2 5-aminolevulinate = porphobilinogen + 2 H2O + H(+) [RHEA:24064]
Step 2 of 4: hydroxymethylbilane synthase (EC 2.5.1.61). Genes: hemC (AXF13_06565, A0A0X8JJ82)
  4 porphobilinogen + H2O = hydroxymethylbilane + 4 NH4(+) [RHEA:13185]
